One subsystem of EMBL GEMs Aliterella atlantica CENA595, a genome-scale metabolic model of Aliterella atlantica CENA595: 8 reactions and 7 genes.
The model file names no subsystems; reactions are grouped by the subsystem or pathway that their identifiers have in BiGG, VMH, KEGG or MetaCyc, so a group may be only a fragment of its pathway.

1. Allantoinase, EC 3.5.2.5
   Allantoin + H2O => Allantoate + H+  (cytosol)
   Genes: WP_045055610.1

2. Cyanate aminohydrolase, EC 4.2.1.104
   Cyanate + 3 H+ + Bicarbonate => 2 CO2 + Ammonium  (cytosol)
   Genes: WP_045053374.1

3. L-glutamate ferredoxin oxidoreductase, EC 1.4.7.1
   2-Oxoglutarate + L-Glutamine + 2 H+ + 2 Reduced ferredoxin => 2 L-Glutamate + 2 Oxidized ferredoxin  (cytosol)
   Genes: WP_045053706.1

4. GLYCL 2, EC 2.1.2.10
   CO2 + 5,10-Methylenetetrahydrofolate + Nicotinamide adenine dinucleotide - reduced + Ammonium => Glycine + Nicotinamide adenine dinucleotide + 5,6,7,8-Tetrahydrofolate  (cytosol)
   Genes: WP_045056750.1

5. Ferredoxin-nitrate reductase, EC 1.7.7.2
   2 H+ + Nitrate + 2 Reduced ferredoxin => H2O + Nitrite + 2 Oxidized ferredoxin  (cytosol)
   Genes: WP_045053375.1

6. Ferredoxin-Nitrite Reductase, EC 1.7.7.1
   8 H+ + Nitrite + 6 Reduced ferredoxin => 2 H2O + Ammonium + 6 Oxidized ferredoxin  (cytosol)
   Genes: WP_045053369.1

7. Nitrate reductase (Ubiquinol-8)
   Ubiquinol-8 [cytosol] + Nitrate [periplasm] => Ubiquinone-8 [cytosol] + H2O [periplasm] + Nitrite [periplasm]

8. Ureidoglycolate hydrolase, EC 3.5.3.19
   2 H+ + H2O + (-)-Ureidoglycolate => CO2 + Glyoxylate + 2 Ammonium  (cytosol)
   Genes: WP_045056127.1

Subsystem: Nitrogen metabolism